Smad9
Organism: Rattus norvegicus (translated from human by orthology)
Evidence: text mining, prediction, high-throughput screens or automatic expansion of pathway diagrams; not curated as such by hand
Identifier: O54835
Protein name: SMAD family member 9

Text-mined or predicted regulation:
- Phosphorylation at Ser432 by Ppm1a [NCI-PID; PMID 16931515]; A0A8I5ZXN2 [BEL-Large-Corpus; PMID 11792802]; Bmpr1a [BEL-Large-Corpus; PMID 11792802]
- Phosphorylation at Ser434 by Ppm1a [NCI-PID; PMID 16931515]; Acvr1 [BEL-Large-Corpus; PMID 11792802]; A0A8I5ZXN2 [BEL-Large-Corpus; PMID 11792802]